Solute transport > carrier-mediated transport > CPA superfamily
Arabidopsis thaliana, MapMan bin assignment (MapMan store resource 532)

Identifier: 24.2.8
Parent bin: Solute transport > carrier-mediated transport
Child terms with annotated genes: Solute transport > carrier-mediated transport > CPA superfamily > CPA-1 family (8); Solute transport > carrier-mediated transport > CPA superfamily > CPA-2 family (34)

Solute transport > carrier-mediated transport > CPA superfamily > CPA-1 family (8):
NHX1, NHX2, NHX3, NHX4, NHX5, NHX6, NHX8, SOS1

Solute transport > carrier-mediated transport > CPA superfamily > CPA-2 family (34):
- ATCHX1 (Cation/hydrogen exchanger family protein)
- ATCHX5 (Cation/hydrogen exchanger family protein)
- CHX11 (cation/H+ exchanger 11)
- chx28 (cation/hydrogen exchanger 28)
- KEA3 (K+ efflux antiporter 3)
- CHX19 (cation/H+ exchanger 19)
- CHX6A (cation/H+ exchanger 6A)
- CHX25 (cation/H+ exchanger 25)
- ATCHX8 (cation/hydrogen exchanger family protein)
- KEA5 (K+ efflux antiporter 5)
- KEA2 (K+ efflux antiporter 2)
- CHX3 (cation/H+ exchanger 3)
- CHX20 (cation/H+ exchanger 20)
- ATCHX7 (Cation/hydrogen exchanger family protein)
- CHX4 (cation/H+ exchanger 4)
- KEA6 (K+ efflux antiporter 6)
- CHX6B (cation/H+ exchanger 6B)
- CHX23 (cation/H+ exchanger 23)
- CHX12 (cation/H+ exchanger 12)
- CHX9 (cation/H+ exchanger 9)
- CHX26 (cation/H+ exchanger 26)
- CHX17 (cation/H+ exchanger 17)
- CHX2 (cation/H+ exchanger 2)
- CHX18 (cation/H+ exchanger 18)
- CHX27 (cation/H+ exchanger 27)
- KEA4 (K+ efflux antiporter 4)
- KEA1 (K+ efflux antiporter 1)
- CHX16 (cation/H+ exchanger 16)
- CHX21 (cation/H+ exchanger 21)
- CHX14 (cation/hydrogen exchanger 14)
- CHX10 (cation/H+ exchanger 10)
- CHX24 (cation/H+ exchanger 24)
- ATCHX13 (Cation/hydrogen exchanger family protein)
- CHX15 (cation/hydrogen exchanger 15)
